Pseudomonas cichorii LJ2
========================

Carbohydrate-active enzymes of this genome, by CAZy family (locus or protein name [GenBank protein]).
Taxonomy ID: 36746
Lineage: cellular organisms; Bacteria; Pseudomonadati; Pseudomonadota; Gammaproteobacteria; Pseudomonadales; Pseudomonadaceae; Pseudomonas; Pseudomonas syringae group
Glycoside Hydrolases (GH) in 36 proteins; GlycosylTransferases (GT) in 42 proteins; Polysaccharide Lyases (PL) in 4 proteins; Carbohydrate Esterases (CE) in 2 proteins; Carbohydrate-Binding Modules (CBM) in 9 proteins

GH1 (1): KQP88_07295 [QWU84557.1]
GH3 (4): KQP88_19370 (BglX) [QWU82175.1]; KQP88_12925 [QWU85635.1]; KQP88_15095 (NagZ) [QWU85660.1]; KQP88_09275 [QWU84930.1]
GH13 (4): KQP88_11930 (TreS) [QWU85424.1]; KQP88_11925 [QWU85423.1]; KQP88_10925 [QWU85234.1]; KQP88_13080 (TreS) [QWU85638.1]
GH13+CBM20 (1): KQP88_24625 [QWU83121.1]
GH15 (1): KQP88_10975 [QWU85242.1]
GH16 (1): KQP88_16380 [QWU81629.1]
GH19 (1): KQP88_22085 [QWU82653.1]
GH23 (3): KQP88_14335 [QWU81250.1]; KQP88_15160 [QWU81399.1]; KQP88_05680 (MltF) [QWU84269.1]
GH23+CBM50+CBM50+CBM50 (1): KQP88_07535 [QWU84601.1]
GH33 (2): KQP88_06910 [QWU84489.1]; KQP88_16200 [QWU81597.1]
GH39 (3): KQP88_15220 [QWU81411.1]; KQP88_08605 [QWU84805.1]; KQP88_24800 [QWU83154.1]
GH73 (2): KQP88_24885 (FlgJ) [QWU83170.1]; KQP88_15990 (FlgJ) [QWU81559.1]
GH77 (1): KQP88_10930 (MalQ) [QWU85235.1]
GH102 (1): KQP88_00680 [QWU83351.1]
GH103 (2): KQP88_21270 (MltB) [QWU82527.1]; KQP88_21240 [QWU82522.1]
GH128 (1): KQP88_12915 [QWU80988.1]
GH186 (2): KQP88_24790 [QWU83152.1]; KQP88_23395 [QWU82897.1]
GHnc (2): KQP88_16480 (MltG) [QWU81648.1]; KQP88_21265 [QWU82526.1]
GT2 (12): KQP88_02925 [QWU83772.1]; KQP88_04850 (Alg8) [QWU84110.1]; KQP88_00605 [QWU83337.1]; KQP88_02015 [QWU83600.1]; KQP88_08615 [QWU84807.1]; KQP88_15970 [QWU81555.1]; KQP88_13935 [QWU81172.1]; KQP88_08640 [QWU84812.1]; KQP88_23390 (MdoH) [QWU82896.1]; KQP88_00575 [QWU83331.1]; KQP88_02545 [QWU83701.1]; KQP88_01420 [QWU83490.1]
GT2+GT2 (3): KQP88_16115 [QWU81580.1]; KQP88_00590 [QWU83334.1]; KQP88_15975 [QWU81556.1]
GT4 (10): KQP88_07285 [QWU84555.1]; KQP88_15225 [QWU81412.1]; KQP88_08600 [QWU84804.1]; KQP88_15230 [QWU81413.1]; KQP88_19070 [QWU82121.1]; KQP88_08610 [QWU84806.1]; KQP88_02510 [QWU83694.1]; KQP88_08595 [QWU84803.1]; KQP88_04510 [QWU84051.1]; KQP88_15215 [QWU81410.1]
GT5 (1): KQP88_10940 (GlgA) [QWU85237.1]
GT9 (2): KQP88_02505 (WaaC) [QWU83693.1]; KQP88_02500 (WaaF) [QWU83692.1]
GT19 (1): KQP88_06140 (LpxB) [QWU84357.1]
GT28 (1): KQP88_19995 (MurG) [QWU82294.1]
GT30 (1): KQP88_02600 (WaaA) [QWU83711.1]
GT35 (1): KQP88_23410 [QWU82899.1]
GT41 (1): KQP88_25035 [QWU83196.1]
GT51 (3): KQP88_23195 (MtgA) [QWU82858.1]; KQP88_01870 [QWU83571.1]; KQP88_04005 (MrcB) [QWU83962.1]
GT104 (1): KQP88_17680 (EarP) [QWU81864.1]
GT119 (2): KQP88_20000 (FtsW) [QWU85716.1]; KQP88_21275 (RodA) [QWU85730.1]
GT121 (1): KQP88_02930 [QWU85531.1]
GTnc (2): KQP88_10670 [QWU85188.1]; KQP88_10895 [QWU85229.1]
PL3 (1): KQP88_09085 [QWU84893.1]
PL5 (1): KQP88_04820 [QWU84104.1]
PL7 (2): KQP88_15640 [QWU81490.1]; KQP88_02105 [QWU83617.1]
CE4 (1): KQP88_07700 (PuuE) [QWU84632.1]
CE11 (1): KQP88_19965 (LpxC) [QWU82288.1]
CBM48+GH13 (3): KQP88_10935 (TreZ) [QWU85236.1]; KQP88_11935 (GlgB) [QWU85425.1]; KQP88_10915 (GlgX) [QWU85609.1]
CBM50 (4): KQP88_24300 (LysM) [QWU83064.1]; KQP88_06225 [QWU84373.1]; KQP88_02730 [QWU83736.1]; KQP88_00090 [QWU83237.1]